EMBL GEMs Roseobacter litoralis Och 149: Lysine biosynthesis
Organism: Roseobacter litoralis Och 149
3 reactions and 2 genes.
The model file names no subsystems; reactions are grouped by the subsystem or pathway that their identifiers have in BiGG, VMH, KEGG or MetaCyc, so a group may be only a fragment of its pathway.

1. L-2,3,4,5-tetrahydrodipicolinate N2-acetyltransferase, EC 2.3.1.89
   Acetyl-CoA + H2O + 2,3,4,5-Tetrahydrodipicolinate => CoA + N-Acetyl-L-2-amino-6-oxopimelate  (cytosol)
   Genes: WP_013961614.1

2. E N-acetyl-L,L-diaminopimelate aminotransferase, EC 2.6.1.-
   L-Glutamate + N-Acetyl-L-2-amino-6-oxopimelate <=> 2-Oxoglutarate + N6-Acetyl-LL-2,6-diaminoheptanedioate  (cytosol)
   Genes: WP_013962902.1

3. N-acetyl-L,L-diaminopimelate deacetylase, EC 3.5.1.47
   H2O + N6-Acetyl-LL-2,6-diaminoheptanedioate <=> LL-2,6-Diaminoheptanedioate + Acetate  (cytosol)

Genes: WP_013962902.1, WP_013961614.1